Pentose and glucuronate interconversion in Paenibacillus prosopidis

Class: Carbohydrate metabolism. Proteins placed by automatic annotation (unreviewed entries).

Member: glucuronate isomerase (EC 5.3.1.12). Genes: uxaC (DFP97_12133, A0A368VK25)
  D-glucuronate = D-fructuronate [RHEA:13049]
  aldehydo-D-galacturonate = keto-D-tagaturonate [RHEA:27702]
Member: mannonate dehydratase (EC 4.2.1.8). Genes: DFP97_11713 (A0A368VLA5), uxuA (DFP97_10519, A0A368W213)
  D-mannonate = 2-dehydro-3-deoxy-D-gluconate + H2O [RHEA:20097]
